Ca-dependent events

Organism: Plasmodium falciparum
Source: Reactome R-PFA-111996

Inferred computationally, by protein orthology, from the curated human pathway; names of forms and residue numbers follow that pathway's proteins.

Part of: PLC beta mediated events
Contains the pathways:
- CaM pathway

Evidence (PubMed): 16076488, 11162741, 17697045, 18083096

Genes (sub-pathways included) (4): PF3D7_0724000, PF3D7_0934800, PKG, Q7KQK0